# ABC transporters - Dyella kyungheensis
KEGG pathway dky02010
Organism: Dyella kyungheensis (Prokaryotes > Bacteria > other Gammaproteobacteria > Dyella)
The steps and any description are KEGG's general ones. This genome's genes are matched to them by orthology.
Only part of this genome's gene assignments is listed here.
Class: Environmental Information Processing > Membrane transport

Interactions and regulation (reference wiring, genes placed by orthology)
* Key: -> activation, -| inhibition, => induced expression, =| repressed expression, --- binding, -+- dissociation, ..> indirect effect, -/- lost interaction, ... state change.
* Sulfate/Thiosulfate is linked to cysT (relation type not given)
* Orthophosphate is linked to pstC (relation type not given)
* Orthophosphoric monoester is linked to phnD (relation type not given)
* Lipopolysaccharide is linked to ACN9MB_04160 [wzm] (relation type not given)
* Molybdate is linked to modA (relation type not given)
* Lipopolysaccharide is linked to the complex of lptB + lptG (relation type not given)
* Heme is linked to the complex of ccmA + ccmB (relation type not given)

Genes
* modA (ACN9MB_14055): molybdate transport system substrate-binding protein [K02020]
* pstC (ACN9MB_13970): phosphate transport system permease protein [K02037]
* phnD (ACN9MB_08130): phosphonate transport system substrate-binding protein [K02044]
* phnD (ACN9MB_18000): phosphonate transport system substrate-binding protein [K02044]
* cysT (ACN9MB_08715): sulfate/thiosulfate transport system permease protein [K02046]
* ccmA (ACN9MB_07525): heme exporter protein A [K02193; EC 7.6.2.5]
* ccmB (ACN9MB_07520): heme exporter protein B [K02194]
* lptB (ACN9MB_17545): lipopolysaccharide export system ATP-binding protein [K06861; EC 7.5.2.5]
* ACN9MB_04160: ABC transporter permease [K09690]
* ftsX (ACN9MB_03555): cell division transport system permease protein [K09811]
* ftsE (ACN9MB_03550): cell division transport system ATP-binding protein [K09812]
* lptG (ACN9MB_04550): lipopolysaccharide export system permease protein [K11720]
